Organism: Clostridium amylolyticum. Proteins placed by automatic annotation (unreviewed entries).

Other members. Genes: SAMN05444401_1771 (A0A1M6F197), SAMN05444401_2277 (A0A1M6GWT1)

Pathway: menaquinone biosynthesis (quinol/quinone metabolism) in Clostridium amylolyticum.
